A KEGG organism pathway
Organism: Candidatus Solibacter usitatus (Prokaryotes > Bacteria > Acidobacteriota > Solibacter)
Genes are placed on KEGG's reference pathway by orthology. The organism may not use every step.

Reactions:
  cis-4-Hydroxy-D-proline => 1-Pyrroline-4-hydroxy-2-carboxylate. cis-4-Hydroxy-D-proline + Oxygen <=> 1-Pyrroline-4-hydroxy-2-carboxylate + Hydrogen peroxide (R04221, EC 1.4.3.3). Catalysed by D-amino-acid oxidase: Acid_5446.
  D-Ornithine => 5-Amino-2-oxopentanoic acid. D-Ornithine + H2O + Oxygen <=> 5-Amino-2-oxopentanoic acid + Ammonia + Hydrogen peroxide (R02457, EC 1.4.3.3). Catalysed by D-amino-acid oxidase: Acid_5446.
  D-Arginine => 5-Guanidino-2-oxopentanoate. D-Arginine + H2O + Oxygen <=> 5-Guanidino-2-oxopentanoate + Ammonia + Hydrogen peroxide (R02923, EC 1.4.3.3). Catalysed by D-amino-acid oxidase: Acid_5446.
  L-Alanine <=> D-Alanine (R00401, EC 5.1.1.1). Catalysed by alanine racemase: Acid_7398.
  D-Alanine => D-Alanyl-D-alanine. ATP + 2 D-Alanine <=> ADP + Orthophosphate + D-Alanyl-D-alanine (R01150, EC 6.3.2.4). Catalysed by D-alanine-D-alanine ligase: Acid_2799.
  L-Aspartate <=> D-Aspartate (R00491, EC 5.1.1.13). Catalysed by aspartate racemase: Acid_3866.
  D-Glutamine => D-Glutamate. D-Glutamine + H2O <=> D-Glutamate + Ammonia (R01579, EC 3.5.1.2). Catalysed by glutaminase: Acid_0446, Acid_5408; phosphoribosylformylglycinamidine synthase subunit PurQ / glutaminase: Acid_5943.
  D-Glutamate => UDP-N-acetylmuramoyl-L-alanyl-D-glutamate. ATP + UDP-N-acetylmuramoyl-L-alanine + D-Glutamate <=> ADP + Orthophosphate + UDP-N-acetylmuramoyl-L-alanyl-D-glutamate (R02783, EC 6.3.2.9). Catalysed by UDP-N-acetylmuramoylalanine--D-glutamate ligase: Acid_7313.
  N-Acetyl-D-glutamate <=> N-Acetyl-L-glutamate (R13097, EC 5.1.1.25). Catalysed by L-Ala-D/L-Glu epimerase / N-acetyl-D-glutamate racemase: Acid_3422.
  L-Glutamate <=> D-Glutamate (R00260, EC 5.1.1.3). Catalysed by glutamate racemase: Acid_7305.
  L-Proline <=> D-Proline (R01255, EC 5.1.1.4). Catalysed by proline racemase: Acid_6579.
  D-Proline => 1-Pyrroline-2-carboxylate. D-Proline + Oxygen <=> 1-Pyrroline-2-carboxylate + Hydrogen peroxide (R02894, EC 1.4.3.3). Catalysed by D-amino-acid oxidase: Acid_5446.
  LL-2,6-Diaminoheptanedioate <=> meso-2,6-Diaminoheptanedioate (R02735, EC 5.1.1.7). Catalysed by diaminopimelate epimerase: Acid_4598.
  meso-2,6-Diaminoheptanedioate => L-Lysine. meso-2,6-Diaminoheptanedioate <=> L-Lysine + CO2 (R00451, EC 4.1.1.20). Catalysed by diaminopimelate decarboxylase: Acid_2187.

Compounds on the reference map, across all species:
Pyruvate; L-Glutamate; 2-Oxoglutarate; Oxaloacetate; Glycine; L-Alanine; L-Lysine; L-Aspartate; L-Arginine; L-Glutamine; L-Serine; L-Methionine; L-Ornithine; L-Phenylalanine; Acetaldehyde; L-Cysteine; D-Alanine; Putrescine; L-Histidine; L-Proline; Phenylpyruvate; L-Threonine; D-Glutamate; D-Aspartate; 5-Aminopentanoate; 2,5-Dioxopentanoate; D-Ornithine; N-Acetyl-L-glutamate; LL-2,6-Diaminoheptanedioate; meso-2,6-Diaminoheptanedioate; UDP-N-acetylmuramoyl-L-alanyl-D-glutamate; D-Lysine; D-Serine; D-Proline; D-Arginine; D-Cysteine; D-Glutamine; D-Threonine; D-Methionine; D-Alanyl-D-alanine; 5-Amino-2-oxopentanoic acid; Hydroxyproline; 4-Methylthio-2-oxobutanoic acid; Bacitracin; Cadaverine; D-Lombricine; 5-Oxo-D-proline; D-Phenylalanine; N-Phospho-D-lombricine; 6-Amino-2-oxohexanoate; 2-Amino-4-oxopentanoic acid; cis-4-Hydroxy-D-proline; 1-Pyrroline-2-carboxylate; 5-Guanidino-2-oxopentanoate; 5-D-Glutamyl-D-glutamyl-peptide; (2R,4S)-2,4-Diaminopentanoate; O-D-Alanyl-poly(ribitol phosphate); 1-Pyrroline-4-hydroxy-2-carboxylate; D-Alanyl-alanyl-poly(glycerolphosphate); (2R,5S)-2,5-Diaminohexanoate; N-Acetyl-D-phenylalanine; 2-Amino-5-oxohexanoate; Linatine; 2-Oxo-4-hydroxy-5-aminovalerate; Pyrrole-2-carboxylate; D-Histidine; Staphylopine; (2S)-2-Amino-4-{[(1R)-1-carboxy-2-(1H-imidazol-4-yl)ethyl]amino}butanoate; N-Acetyl-D-glutamate

This pathway is D-Amino acid metabolism - Candidatus Solibacter usitatus.
KEGG pathway sus00470
Class: Metabolism > Metabolism of other amino acids

Related pathways:
  Glycolysis / Gluconeogenesis; Citrate cycle (TCA cycle); Alanine, aspartate and glutamate metabolism; Glycine, serine and threonine metabolism; Cysteine and methionine metabolism; Lysine biosynthesis; Lysine degradation; Arginine and proline metabolism; Histidine metabolism; Phenylalanine metabolism; Peptidoglycan biosynthesis; Pyruvate metabolism
